Citrobacter braakii JPG1
========================

Carbohydrate-active enzymes of this genome, by CAZy family (locus or protein name [GenBank protein]).
Taxonomy ID: 57706
Lineage: cellular organisms; Bacteria; Pseudomonadati; Pseudomonadota; Gammaproteobacteria; Enterobacterales; Enterobacteriaceae; Citrobacter; Citrobacter freundii complex
Glycoside Hydrolases (GH) in 55 proteins; GlycosylTransferases (GT) in 48 proteins; Carbohydrate Esterases (CE) in 5 proteins; Carbohydrate-Binding Modules (CBM) in 9 proteins

GH1 (4): IIE27_05455 [XPF53744.1]; IIE27_06970 [XPF54018.1]; IIE27_04645 (BglA) [XPF53592.1]; IIE27_00195 [XPF52777.1]
GH2 (2): IIE27_18410 [XPF51770.1]; IIE27_03165 (EbgA) [XPF53330.1]
GH3 (2): IIE27_14485 (NagZ) [XPF51051.1]; IIE27_08595 (BglX) [XPF54324.1]
GH4 (3): IIE27_21655 (MelA) [XPF52365.1]; IIE27_21085 [XPF52265.1]; IIE27_13710 [XPF50914.1]
GH13 (5): IIE27_11625 [XPF54880.1]; IIE27_03145 [XPF53326.1]; IIE27_00840 (MalS) [XPF52900.1]; IIE27_09815 (AmyA) [XPF54553.1]; IIE27_20900 (TreC) [XPF52231.1]
GH18 (2): IIE27_20025 [XPF52076.1]; IIE27_13915 [XPF50951.1]
GH23 (4): IIE27_10450 (EmtA) [XPF54672.1]; IIE27_20155 (SltY) [XPF52101.1]; IIE27_06585 (MltF) [XPF53945.1]; IIE27_04295 (MltC) [XPF53526.1]
GH23+CBM50+CBM50 (1): IIE27_19055 (MltD) [XPF51893.1]
GH24 (4): IIE27_01105 (fragment) [XPF52950.1]; IIE27_06145 [XPF53869.1]; IIE27_08965 [XPF54396.1]; IIE27_11105 [XPF55048.1]
GH31 (2): IIE27_00315 (YicI) [XPF52800.1]; IIE27_23000 [XPF52606.1]
GH32 (1): IIE27_10655 [XPF54708.1]
GH36 (1): IIE27_19480 [XPF55118.1]
GH37 (2): IIE27_01120 [XPF52953.1]; IIE27_10500 [XPF54680.1]
GH38 (2): IIE27_16415 (MngB) [XPF51400.1]; IIE27_22790 [XPF52567.1]
GH43 (1): IIE27_19540 [XPF51981.1]
GH65 (1): IIE27_11660 [XPF54887.1]
GH73 (1): IIE27_14705 (FlgJ) [XPF51087.1]
GH77 (1): IIE27_01595 (MalQ) [XPF53040.1]
GH78 (1): IIE27_10085 [XPF54603.1]
GH91 (1): IIE27_10660 [XPF54709.1]
GH102 (1): IIE27_04970 (MltA) [XPF53649.1]
GH103 (1): IIE27_05530 (MltB) [XPF53757.1]
GH105 (1): IIE27_10110 [XPF54607.1]
GH130 (1): IIE27_03150 [XPF53327.1]
GH186 (2): IIE27_14865 (MdoG) [XPF55090.1]; IIE27_11935 [XPF54938.1]
GHnc (2): IIE27_00845 [XPF52901.1]; IIE27_00100 [XPF52758.1]
GT2 (8): IIE27_09280 [XPF54453.1]; IIE27_09170 (WcaA) [XPF54436.1]; IIE27_07980 (ArnC) [XPF54205.1]; IIE27_05855 [XPF53815.1]; IIE27_01300 [XPF52986.1]; IIE27_14860 (MdoH) [XPF51115.1]; IIE27_00675 [XPF52868.1]; IIE27_09190 (WcaE) [XPF54440.1]
GT2+GT25 (1): IIE27_18840 [XPF51852.1]
GT4 (6): IIE27_09295 [XPF54456.1]; IIE27_00605 [XPF52856.1]; IIE27_05865 [XPF53817.1]; IIE27_00625 [XPF52859.1]; IIE27_09215 (WcaI) [XPF54445.1]; IIE27_05860 [XPF53816.1]
GT4+GT2 (1): IIE27_09300 [XPF54457.1]
GT5 (1): IIE27_01555 (GlgA) [XPF53033.1]
GT8 (2): IIE27_00620 [XPF52858.1]; IIE27_00615 (WaaO) [XPF54969.1]
GT9 (3): IIE27_00640 (RfaF) [XPF52861.1]; IIE27_00600 (RfaQ) [XPF52855.1]; IIE27_00635 (RfaC) [XPF52860.1]
GT19 (1): IIE27_19205 (LpxB) [XPF51917.1]
GT20 (1): IIE27_10055 (OtsA) [XPF54597.1]
GT26 (1): IIE27_23375 (RffM) [XPF52668.1]
GT28 (1): IIE27_19640 (MurG) [XPF52001.1]
GT30 (1): IIE27_00595 (WaaA) [XPF52854.1]
GT35 (2): IIE27_01590 (MalP) [XPF53039.1]; IIE27_01560 (GlgP) [XPF53034.1]
GT51 (4): IIE27_02540 (MtgA) [XPF53215.1]; IIE27_19365 (MrcB) [XPF51948.1]; IIE27_06795 (PbpC) [XPF53986.1]; IIE27_01695 (MrcA) [XPF53060.1]
GT56 (1): IIE27_23385 [XPF52670.1]
GT80 (1): IIE27_18850 [XPF51854.1]
GT83 (1): IIE27_07965 (ArnT) [XPF54202.1]
GT84+GH189+GH94 (1): IIE27_14350 [XPF51030.1]
GT107+GT107 (1): IIE27_03385 [XPF53371.1]
GT107+GT107+GT107 (1): IIE27_03360 [XPF53366.1]
GT112 (1): IIE27_14275 [XPF51018.1]
GT119 (2): IIE27_16840 (MrdB) [XPF51475.1]; IIE27_19645 (FtsW) [XPF52002.1]
GT120 (1): IIE27_23380 (WzyE) [XPF52669.1]
GT121 (1): IIE27_00630 (RfaL) [XPF54970.1]
GTnc (2): IIE27_09310 [XPF54459.1]; IIE27_09180 (WcaC) [XPF54438.1]
CE8 (1): IIE27_16060 [XPF51341.1]
CE9 (3): IIE27_16680 (NagA) [XPF51450.1]; IIE27_02890 (NagA) [XPF53279.1]; IIE27_07410 [XPF54099.1]
CE11 (1): IIE27_19610 (LpxC) [XPF51995.1]
CBM5+CBM5+GH18 (1): IIE27_22480 [XPF52509.1]
CBM34+GH13 (1): IIE27_18095 (MalZ) [XPF51716.1]
CBM48+GH13 (2): IIE27_01540 (GlgB) [XPF53030.1]; IIE27_01545 (GlgX) [XPF53031.1]
CBM50 (4): IIE27_05305 (NlpD) [XPF53715.1]; IIE27_14250 (MepM) [XPF51013.1]; IIE27_04715 [XPF53605.1]; IIE27_05715 (LysM) [XPF53789.1]